Menaquinone biosynthesis in Thermobifida cellulosilytica TB100

Class: Quinol/quinone metabolism. Proteins placed by automatic annotation (unreviewed entries).

Sub-pathway: menaquinol from 1,4-dihydroxy-2-naphthoate
Step 1 of 2: 1,4-dihydroxy-2-naphthoate polyprenyltransferase (EC 2.5.1.74). Genes: menA (AC529_01355, A0A147KMH3)
  an all-trans-polyprenyl diphosphate + 1,4-dihydroxy-2-naphthoate + H(+) = a 2-demethylmenaquinol + CO2 + diphosphate [RHEA:26478]
Step 2 of 2: demethylmenaquinone methyltransferase (EC 2.1.1.163). Genes: menG (AC529_03640, A0A147KL46)
  a 2-demethylmenaquinol + S-adenosyl-L-methionine = a menaquinol + S-adenosyl-L-homocysteine + H(+) [RHEA:42640]

Not placed at a step:
Member: 1,4-dihydroxy-2-naphthoyl-CoA synthase (EC 4.1.3.36). Genes: menB (AC529_00710, A0A147KMR9)
  2-succinylbenzoyl-CoA + H(+) = 1,4-dihydroxy-2-naphthoyl-CoA + H2O [RHEA:26562]
Other members. Genes: AC529_14230 (A0A147KFN1)
